Organism: Geobacter sulfurreducens PCA. Proteins placed by automatic annotation (unreviewed entries).

Sub-pathway: FMN from riboflavin (ATP route)
Step 1 of 1: riboflavin kinase (EC 2.7.1.26); FAD synthase (EC 2.7.7.2). Genes: ribF (GSU1487, Q74D32)
  riboflavin + ATP = FMN + ADP + H(+) [RHEA:14357]
  FMN + ATP + H(+) = FAD + diphosphate [RHEA:17237]

Pathway: FMN biosynthesis (cofactor biosynthesis) in Geobacter sulfurreducens PCA.
